Organism: Homo sapiens

Predicted complexes listed under this subunit:
- [this subunit], CRYAA, SACK1D [hu.MAP3]
- ZMYM6, [this subunit], CRYAA, SACK1D [hu.MAP3]
- LAMTOR5, [this subunit], BAG1, GORASP2 [Havugimana2012]

Subunit: BAG3